Nucleotide metabolism > purines > extracellular ATP > apyrase (APY)
Saccharum spontaneum, MapMan bin assignment (PLAZA 5.0)

Identifier: 6.1.6.2
Parent bin: Nucleotide metabolism > purines > extracellular ATP

Genes assigned to this bin (4):
- Sspon.01G0035320-2D
- Sspon.06G0005840-2C
- Sspon.01G0035320-1B
- Sspon.06G0005840-3D
